Cellular processes

Organism: Eragrostis curvula
Source: Plant Reactome R-ECU-2894886; GO: cellular process (GO:0009987)

Inferred computationally, by protein orthology, from the curated rice pathway; names of forms and residue numbers follow that pathway's proteins.

Child pathways:
- Cell cycle

Participating genes (sub-pathways included) (84): EJB05_01083, EJB05_02361, EJB05_03267, EJB05_03268, EJB05_04117, EJB05_04358, EJB05_04402, EJB05_04641, EJB05_05604, EJB05_06940, EJB05_07554, EJB05_08062, EJB05_08100, EJB05_08101, EJB05_08160, EJB05_08701, EJB05_08718, EJB05_11072, EJB05_14950, EJB05_14961, EJB05_15853, EJB05_17397, EJB05_17424, EJB05_18384, EJB05_19030, EJB05_19319, EJB05_19393, EJB05_19875, EJB05_20144, EJB05_20289, EJB05_21405, EJB05_21861, EJB05_21880, EJB05_22208, EJB05_22633, EJB05_22641, EJB05_25419, EJB05_27095, EJB05_27377, EJB05_28745, EJB05_28751, EJB05_28761, EJB05_28784, EJB05_30380, EJB05_32497, EJB05_32899, EJB05_33476, EJB05_33955, EJB05_33984, EJB05_33997, EJB05_34951, EJB05_35399, EJB05_35799, EJB05_36632, EJB05_39528, EJB05_39649, EJB05_41501, EJB05_42061, EJB05_42317, EJB05_42906, EJB05_43377, EJB05_43378, EJB05_43580, EJB05_43713, EJB05_44328, EJB05_44335, EJB05_45904, EJB05_46984, EJB05_47978, EJB05_48677, EJB05_48757, EJB05_50044, EJB05_51299, EJB05_51695, EJB05_52215, EJB05_52566, EJB05_53371, EJB05_53512, EJB05_54472, EJB05_55782, EJB05_57258, EJB05_57563, EJB05_57930, EJB05_58109